A KEGG organism pathway
Organism: Cytobacillus spongiae (Prokaryotes > Bacteria > Bacilli > Cytobacillus)
The steps and any description are KEGG's general ones. This genome's genes are matched to them by orthology.

Genes:
- LS684_01460: D-alanine--D-alanine ligase [K01921; EC 6.3.2.4]
- alr (LS684_01535): alanine racemase [K01775; EC 5.1.1.1]
- LS684_01465: UDP-N-acetylmuramoyl-tripeptide--D-alanyl-D-alanine ligase [K01929; EC 6.3.2.10]
- mraY (LS684_07725): phospho-N-acetylmuramoyl-pentapeptide-transferase [K01000; EC 2.7.8.13]
- murG (LS684_07740): undecaprenyldiphospho-muramoylpentapeptide beta-N-acetylglucosaminyltransferase [K02563; EC 2.4.1.227]
- LS684_23855: undecaprenyldiphospho-muramoylpentapeptide beta-N-acetylglucosaminyltransferase [K02563; EC 2.4.1.227]
- LS684_12340: M15 family metallopeptidase [K07260; EC 3.4.17.14]
- LS684_23975: M15 family metallopeptidase [K07260; EC 3.4.17.14]

The pathway described above: Vancomycin resistance - Cytobacillus spongiae
KEGG pathway cspg01502
Class: Human Diseases > Drug resistance: antimicrobial

Vancomycin (VCM) is a glycopeptide antibiotic agent that inhibits the synthesis of peptidolgycan in the production of bacterial cell walls. It is active in most Gram-positive bacteria and acts by binding to the D-Ala-D-Ala C-terminus of pentapeptide, thus blocking the addition of subunits to the peptidoglycan backbone. The resistance to VCM was first described among enterococci in the late 1980s in Europe. Subsequently, vancomycin-resistant enteococci (VRE) have been observed in many countries. The genes encoding resistance are carried on plasmids that can tranfer themselves from cell to cell and on tranponsons that can jump from plamids to the chromosome. Up to now, at least six resistance operon types are characterized, namely VanA, VanB, VanC, VanD, VanE and VanG. The VanA and VanB operons are detected on plasmids or in the chromosome, whereas the rest are found in the chromosome. In addition, Streptomyces, which is non-pathogenic, non-glycopeptide-producing actinomycete, also shows high-level resistance to VCM. In Streptomyces, novel genes (vanK and vanJ) are characterized with no counterparts found in the resistance clusters of pathogenic bacteria. The expression of vancomycin resistance pathway is induced by the VanS-VanR two component system, and D-Ala-D-Lac or D-Ala-D-Ser dipsipeptides are formed in place of D-Ala-D-Ala dipeptide. Thus, VCM cannot bind to pentadepsipeptide[D-Lac] or pentadepsipeptide[D-Ser]. The D-Ala-D-Lac variation shows high levels of resistance to VCM, especially in VanA type, wheras the D-Ala-D-Ser variation shows low levels of resistance. The modified pepidoglycan can interact with cross-linking enzymes (PBPs), thus cell wall is successfully formed.
